Regulon: L484_019232 targets
Species: Morus notabilis
Database: PlantRegMap
Method: promoter scan with the factor's binding motif, no further support

Genes with the motif in their promoter (330):
L484_008950, L484_023364, L484_023097, L484_017324, L484_009245, L484_013955, L484_014436, L484_008622, L484_013971, L484_006658, L484_013854, L484_000414, L484_006239, L484_022857, L484_017421, L484_003964, L484_004494, L484_008709, L484_011313, L484_001512, L484_000182, L484_013858, L484_027680, L484_023782, L484_003489,
L484_025747, L484_009668, L484_016036, L484_027994, L484_027908, L484_013801, L484_023648, L484_000904, L484_019286, L484_026734, L484_018591, L484_023101, L484_011532, L484_021911, L484_013162, L484_015849, L484_003875, L484_006121, L484_008711, L484_014469, L484_026629, L484_006122, L484_005923, L484_019784, L484_022896,
L484_006244, L484_005465, L484_002830, L484_014704, L484_008742, L484_009507, L484_002835, L484_010549, L484_024552, L484_025471, L484_018788, L484_016459, L484_002025, L484_022800, L484_001681, L484_011555, L484_017121, L484_008543, L484_009691, L484_020894, L484_013645, L484_007712, L484_026348, L484_011191, L484_019525,
L484_016451, L484_022840, L484_014721, L484_022664, L484_002050, L484_022649, L484_013236, L484_007750, L484_023700, L484_027874, L484_020210, L484_010889, L484_013760, L484_006548, L484_007831, L484_013679, L484_026580, L484_000167, L484_002976, L484_018987, L484_007725, L484_021109, L484_020370, L484_025675, L484_022592,
L484_006381, L484_021921, L484_001671, L484_013408, L484_016518, L484_018886, L484_020662, L484_022778, L484_007139, L484_004009, L484_010500, L484_024076, L484_013951, L484_010870, L484_024955, L484_019269, L484_000738, L484_025512, L484_012269, L484_020520, L484_015906, L484_010377, L484_019418, L484_003347, L484_017976,
L484_020964, L484_013386, L484_016346, L484_014707, L484_014245, L484_018752, L484_018812, L484_009951, L484_020213, L484_003758, L484_007203, L484_007849, L484_015285, L484_025330, L484_023520, L484_001513, L484_012804, L484_023365, L484_008886, L484_014966, L484_022004, L484_004881, L484_018303, L484_015594, L484_018199,
L484_014964, L484_025559, L484_019481, L484_022199, L484_014615, L484_008546, L484_002547, L484_009026, L484_013799, L484_000902, L484_018051, L484_008053, L484_014140, L484_013119, L484_013795, L484_000805, L484_022227, L484_018125, L484_017692, L484_018777, L484_010141, L484_014056, L484_002694, L484_023348, L484_022590,
L484_000129, L484_009621, L484_017772, L484_009568, L484_003588, L484_023098, L484_021172, L484_008069, L484_014750, L484_016457, L484_020230, L484_016190, L484_011456, L484_005623, L484_003816, L484_018608, L484_013417, L484_002528, L484_027907, NAC, L484_028024, L484_027218, L484_024347, L484_009445, L484_007404,
L484_026375, L484_013807, L484_024743, L484_014419, L484_025031, L484_012316, L484_006823, L484_025124, L484_016181, L484_009622, L484_013412, L484_003882, L484_007458, L484_022550, L484_011125, L484_011589, L484_027034, L484_004665, Probable, L484_001369, L484_013716, L484_014531, L484_008183, L484_000403, L484_008713,
L484_000152, L484_012739, L484_010503, L484_020465, L484_003626, L484_006856, L484_013143, L484_024016, L484_010102, L484_000876, L484_012408, L484_015845, L484_023835, L484_018404, TMV, L484_023145, L484_026312, L484_000256, L484_004648, L484_002778, L484_016677, L484_009469, L484_000502, L484_028021, L484_019809,
L484_024525, L484_028025, L484_024891, L484_008067, L484_017394, L484_019593, L484_020793, L484_023392, L484_015379, L484_022773, L484_004421, L484_000277, L484_020770, L484_023100, L484_007733, L484_019097, L484_003823, L484_000421, L484_001327, L484_025424, L484_024675, L484_004657, L484_026601, L484_023099, L484_011461,
G-type, L484_000059, L484_009935, L484_004971, L484_008100, L484_016452, L484_023749, L484_007425, L484_002340, L484_021517, L484_024219, L484_010866, L484_003255, L484_002384, L484_001595, L484_025296, L484_024681, L484_024737, L484_003540, L484_009776, L484_004718, L484_008840, L484_021971, L484_018551, L484_021185,
L484_003708, L484_018335, L484_019592, L484_015186, L484_010386, L484_003822, L484_001832, L484_009595, L484_025024, L484_011443, L484_014706, L484_005347, L484_025292, L484_016384, L484_002140, L484_009216, L484_027329, L484_024868, L484_012455, L484_013980, L484_023538, L484_018693, L484_021761, L484_027610, L484_006072,
L484_017444, L484_015853, L484_020421, L484_005436, L484_002358
